Translation factors in Phnomibacter ginsenosidimutans SB-02

Genome GCF_009740285.1 (Bacteroidota); 11 of 21 orthologous groups present.

- SUI1, Translation initiation factor 1 (eIF-1/SUI1) (COG0023): GLV81_RS02310 (WP_157476503.1, 119 aa)
- Pth, Peptidyl-tRNA hydrolase (COG0193; EC 3.1.1.29): GLV81_RS04150 (WP_246186240.1, 163 aa)
- PrfA, Protein chain release factor RF1 (COG0216): GLV81_RS17215 (WP_157479998.1, 354 aa)
- Efp, Translation elongation factor P (EF-P)/translation initiation factor 5A (eIF-5A) (COG0231): GLV81_RS14185 (WP_157479452.1, 194 aa)
- Tsf, Translation elongation factor EF-Ts (COG0264): GLV81_RS17290 (WP_157480026.1, 276 aa)
- InfC, Translation initiation factor IF-3 (COG0290): GLV81_RS08965 (WP_157478564.1, 190 aa)
- InfA, Translation initiation factor IF-1 (COG0361): GLV81_RS09910 (WP_157478720.1, 72 aa)
- FusA, Translation elongation factor EF-G, a GTPase (COG0480): GLV81_RS13470 (WP_246185999.1, 517 aa), GLV81_RS13770 (WP_157479378.1, 716 aa), GLV81_RS20515 (WP_246186000.1, 226 aa)
- InfB, Translation initiation factor IF-2, a GTPase (COG0532): GLV81_RS00910 (WP_157476008.1, 1011 aa)
- PrfB, Protein chain release factor PrfB (COG1186): GLV81_RS00180 (WP_157475852.1, 134 aa)
- PrfC, Peptide chain release factor RF-3 (COG4108): GLV81_RS07000 (WP_246186303.1, 509 aa)
Not found in this genome: TufA (COG0050), SUI2 (COG1093), GCD2 (COG1184), eRF1 (COG1503), GCD7 (COG1601), TIF6 (COG1976), EFB1 (COG2092), SelB (COG3276), TEF1 (COG5256), GCD11 (COG5257)
